Organism: Marinobacter adhaerens HP15. Proteins placed by automatic annotation (unreviewed entries).

Sub-pathway: 7,8-diaminononanoate from 8-amino-7-oxononanoate (SAM route)
Step 1 of 1: adenosylmethionine--8-amino-7-oxononanoate transaminase (EC 2.6.1.62). Genes: bioA (HP15_2925, E4PN56)
  (8S)-8-amino-7-oxononanoate + S-adenosyl-L-methionine = S-adenosyl-4-methylsulfanyl-2-oxobutanoate + (7R,8S)-7,8-diammoniononanoate [RHEA:16861]

Sub-pathway: biotin from 7,8-diaminononanoate
Step 1 of 2: dethiobiotin synthase (EC 6.3.3.3). Genes: bioD (HP15_2482, E4PHV8)
  (7R,8S)-7,8-diammoniononanoate + CO2 + ATP = (4R,5S)-dethiobiotin + ADP + phosphate + 3 H(+) [RHEA:15805]
Step 2 of 2: biotin synthase (EC 2.8.1.6). Genes: bioB (HP15_2486, E4PHW2)
  (4R,5S)-dethiobiotin + (sulfur carrier)-SH + 2 reduced [2Fe-2S]-[ferredoxin] + 2 S-adenosyl-L-methionine = (sulfur carrier)-H + biotin + 2 5'-deoxyadenosine + 2 L-methionine + 2 oxidized [2Fe-2S]-[ferredoxin] [RHEA:22060]

Not placed at a step:
Member: malonyl-[acyl-carrier protein] O-methyltransferase (EC 2.1.1.197). Genes: bioC (HP15_2483, E4PHV9)
  malonyl-[ACP] + S-adenosyl-L-methionine = malonyl-[ACP] methyl ester + S-adenosyl-L-homocysteine [RHEA:17105]
Member: 8-amino-7-oxononanoate synthase (EC 2.3.1.47). Genes: bioF (HP15_2485, E4PHW1)
  6-carboxyhexanoyl-[ACP] + L-alanine + H(+) = (8S)-8-amino-7-oxononanoate + holo-[ACP] + CO2 [RHEA:42288]

Pathway: biotin biosynthesis (cofactor biosynthesis) in Marinobacter adhaerens HP15.
